A KEGG organism pathway
Organism: Allosphingosinicella flava (Prokaryotes > Bacteria > Alphaproteobacteria > Allosphingosinicella)
Genes are placed on KEGG's reference pathway by orthology. The organism may not use every step.

Reaction sequence 1
1) Propanoyl-CoA => (S)-Methylmalonyl-CoA. ATP + Propanoyl-CoA + HCO3- <=> ADP + Orthophosphate + (S)-Methylmalonyl-CoA (R01859, EC 6.4.1.3). Catalysed by propionyl-CoA carboxylase alpha subunit: IC614_11560; propionyl-CoA carboxylase beta subunit: IC614_11590.
2) (S)-Methylmalonyl-CoA <=> (R)-Methylmalonyl-CoA. (R)-Methylmalonyl-CoA <=> (S)-Methylmalonyl-CoA (R02765, EC 5.1.99.1). Catalysed by methylmalonyl-CoA/ethylmalonyl-CoA epimerase: mce (IC614_11580).
3) (R)-Methylmalonyl-CoA <=> Succinyl-CoA (R00833, EC 5.4.99.2). Catalysed by methylmalonyl-CoA mutase: scpA (IC614_11575).

Reaction sequence 2 (genes listed for only part of it)
1) L-Leucine <=> 4-Methyl-2-oxopentanoate. L-Leucine + 2-Oxoglutarate <=> 4-Methyl-2-oxopentanoate + L-Glutamate (R01090, EC 2.6.1.42). Catalysed by branched-chain amino acid aminotransferase: IC614_00390.
2) 4-Methyl-2-oxopentanoate + Enzyme N6-(lipoyl)lysine => [Dihydrolipoyllysine-residue (2-methylpropanoyl)transferase] S-(3-methylbutanoyl)dihydrolipoyllysine. 4-Methyl-2-oxopentanoate + Thiamin diphosphate <=> 3-Methyl-1-hydroxybutyl-ThPP + CO2 (R07601, EC 1.2.4.4). Catalysed by 2-oxoisovalerate dehydrogenase E1 component subunit alpha: IC614_06165; 2-oxoisovalerate dehydrogenase E1 component subunit beta: IC614_06160; 2-oxoisovalerate dehydrogenase E1 component: IC614_01370. Then: 3-Methyl-1-hydroxybutyl-ThPP + Enzyme N6-(lipoyl)lysine <=> [Dihydrolipoyllysine-residue (2-methylpropanoyl)transferase] S-(3-methylbutanoyl)dihydrolipoyllysine + Thiamin diphosphate (R07602, EC 1.2.4.4). Catalysed by 2-oxoisovalerate dehydrogenase E1 component subunit alpha: IC614_06165; 2-oxoisovalerate dehydrogenase E1 component subunit beta: IC614_06160; 2-oxoisovalerate dehydrogenase E1 component: IC614_01370.
3) [Dihydrolipoyllysine-residue (2-methylpropanoyl)transferase] S-(3-methylbutanoyl)dihydrolipoyllysine => 3-Methylbutanoyl-CoA + Enzyme N6-(dihydrolipoyl)lysine. 3-Methylbutanoyl-CoA + Enzyme N6-(dihydrolipoyl)lysine <=> CoA + [Dihydrolipoyllysine-residue (2-methylpropanoyl)transferase] S-(3-methylbutanoyl)dihydrolipoyllysine (R04097, EC 2.3.1.168). Catalysed by 2-oxoisovalerate dehydrogenase E2 component (dihydrolipoyl transacylase): IC614_06155.
4) Enzyme N6-(dihydrolipoyl)lysine => Enzyme N6-(lipoyl)lysine. Enzyme N6-(dihydrolipoyl)lysine + NAD+ <=> Enzyme N6-(lipoyl)lysine + NADH + H+ (R07618, EC 1.8.1.4). Catalysed by dihydrolipoyl dehydrogenase: lpdA (IC614_07030), lpdA (IC614_07160).
5) From the product of step 3: 3-Methylbutanoyl-CoA => 3-Methylcrotonyl-CoA. 3-Methylbutanoyl-CoA + FAD <=> 3-Methylcrotonyl-CoA + FADH2 (R04095, EC 1.3.8.4, 1.3.8.7). Catalysed by acyl-CoA dehydrogenase: IC614_12210, IC614_12215; isovaleryl-CoA dehydrogenase: IC614_05365.
6) 3-Methylcrotonyl-CoA => 3-Methylglutaconyl-CoA. ATP + 3-Methylcrotonyl-CoA + HCO3- <=> ADP + Orthophosphate + 3-Methylglutaconyl-CoA (R04138, EC 6.4.1.4). Catalysed by 3-methylcrotonyl-CoA carboxylase alpha subunit: IC614_05345; 3-methylcrotonyl-CoA carboxylase beta subunit: IC614_05355.
7) 3-Methylglutaconyl-CoA <=> (S)-3-Hydroxy-3-methylglutaryl-CoA. Reaction R02085. No gene is listed for this step.
8) (S)-3-Hydroxy-3-methylglutaryl-CoA => Acetoacetate. Reaction R01360. No gene is listed for this step.

Further reactions
L-Leucine <=> 4-Methyl-2-oxopentanoate. L-Leucine + H2O + NAD+ <=> 4-Methyl-2-oxopentanoate + Ammonia + NADH + H+ (R01088, EC 1.4.1.9). Catalysed by leucine dehydrogenase: IC614_03155.
3-Methyl-2-oxobutanoic acid + Thiamin diphosphate => 2-Methyl-1-hydroxypropyl-ThPP. 3-Methyl-2-oxobutanoic acid + Thiamin diphosphate <=> 2-Methyl-1-hydroxypropyl-ThPP + CO2 (R07599, EC 1.2.4.4). Catalysed by 2-oxoisovalerate dehydrogenase E1 component subunit alpha: IC614_06165; 2-oxoisovalerate dehydrogenase E1 component subunit beta: IC614_06160; 2-oxoisovalerate dehydrogenase E1 component: IC614_01370.
2-Methyl-1-hydroxypropyl-ThPP + Enzyme N6-(lipoyl)lysine <=> [Dihydrolipoyllysine-residue (2-methylpropanoyl)transferase] S-(2-methylpropanoyl)dihydrolipoyllysine + Thiamin diphosphate (R07600, EC 1.2.4.4). Catalysed by 2-oxoisovalerate dehydrogenase E1 component subunit alpha: IC614_06165; 2-oxoisovalerate dehydrogenase E1 component subunit beta: IC614_06160; 2-oxoisovalerate dehydrogenase E1 component: IC614_01370.
(S)-3-Methyl-2-oxopentanoic acid + Thiamin diphosphate => 2-Methyl-1-hydroxybutyl-ThPP. (S)-3-Methyl-2-oxopentanoic acid + Thiamin diphosphate <=> 2-Methyl-1-hydroxybutyl-ThPP + CO2 (R07603, EC 1.2.4.4). Catalysed by 2-oxoisovalerate dehydrogenase E1 component subunit alpha: IC614_06165; 2-oxoisovalerate dehydrogenase E1 component subunit beta: IC614_06160; 2-oxoisovalerate dehydrogenase E1 component: IC614_01370.
Enzyme N6-(lipoyl)lysine + 2-Methyl-1-hydroxybutyl-ThPP => [Dihydrolipoyllysine-residue (2-methylpropanoyl)transferase] S-(2-methylbutanoyl)dihydrolipoyllysine + Thiamin diphosphate. 2-Methyl-1-hydroxybutyl-ThPP + Enzyme N6-(lipoyl)lysine <=> [Dihydrolipoyllysine-residue (2-methylpropanoyl)transferase] S-(2-methylbutanoyl)dihydrolipoyllysine + Thiamin diphosphate (R07604, EC 1.2.4.4). Catalysed by 2-oxoisovalerate dehydrogenase E1 component subunit alpha: IC614_06165; 2-oxoisovalerate dehydrogenase E1 component subunit beta: IC614_06160; 2-oxoisovalerate dehydrogenase E1 component: IC614_01370.
[Dihydrolipoyllysine-residue (2-methylpropanoyl)transferase] S-(2-methylbutanoyl)dihydrolipoyllysine => (S)-2-Methylbutanoyl-CoA + Enzyme N6-(dihydrolipoyl)lysine. (S)-2-Methylbutanoyl-CoA + Enzyme N6-(dihydrolipoyl)lysine <=> CoA + [Dihydrolipoyllysine-residue (2-methylpropanoyl)transferase] S-(2-methylbutanoyl)dihydrolipoyllysine (R03174, EC 2.3.1.168). Catalysed by 2-oxoisovalerate dehydrogenase E2 component (dihydrolipoyl transacylase): IC614_06155.
(S)-2-Methylbutanoyl-CoA => 2-Methylbut-2-enoyl-CoA. (S)-2-Methylbutanoyl-CoA + Acceptor <=> 2-Methylbut-2-enoyl-CoA + Reduced acceptor (R03172, EC 1.3.8.7). Catalysed by acyl-CoA dehydrogenase: IC614_12210, IC614_12215.
2-Methylbut-2-enoyl-CoA => (2S,3S)-3-Hydroxy-2-methylbutanoyl-CoA. (2S,3S)-3-Hydroxy-2-methylbutanoyl-CoA <=> 2-Methylbut-2-enoyl-CoA + H2O (R04204, EC 4.2.1.17). Catalysed by enoyl-CoA hydratase: IC614_05500.
Acetyl-CoA <=> Acetoacetyl-CoA. 2 Acetyl-CoA <=> CoA + Acetoacetyl-CoA (R00238, EC 2.3.1.9). Catalysed by acetyl-CoA C-acetyltransferase: IC614_05370, IC614_06400.
[Dihydrolipoyllysine-residue (2-methylpropanoyl)transferase] S-(2-methylpropanoyl)dihydrolipoyllysine => 2-Methylpropanoyl-CoA + Enzyme N6-(dihydrolipoyl)lysine. 2-Methylpropanoyl-CoA + Enzyme N6-(dihydrolipoyl)lysine <=> CoA + [Dihydrolipoyllysine-residue (2-methylpropanoyl)transferase] S-(2-methylpropanoyl)dihydrolipoyllysine (R02662, EC 2.3.1.168). Catalysed by 2-oxoisovalerate dehydrogenase E2 component (dihydrolipoyl transacylase): IC614_06155.
2-Methylpropanoyl-CoA => 2-Methylprop-2-enoyl-CoA. 2-Methylpropanoyl-CoA + Acceptor <=> 2-Methylprop-2-enoyl-CoA + Reduced acceptor (R02661, EC 1.3.8.7). Catalysed by acyl-CoA dehydrogenase: IC614_12210, IC614_12215.
2-Methylprop-2-enoyl-CoA => (S)-3-Hydroxyisobutyryl-CoA. 2-Methylprop-2-enoyl-CoA + H2O <=> (S)-3-Hydroxyisobutyryl-CoA (R04224, EC 4.2.1.17). Catalysed by enoyl-CoA hydratase: IC614_05500.
(S)-3-Hydroxyisobutyrate <=> (S)-Methylmalonate semialdehyde. (S)-3-Hydroxyisobutyrate + NAD+ <=> (S)-Methylmalonate semialdehyde + NADH + H+ (R05066, EC 1.1.1.31). Catalysed by 3-hydroxyisobutyrate dehydrogenase: mmsB (IC614_05505).
(S)-Methylmalonate semialdehyde => Methylmalonate. (S)-Methylmalonate semialdehyde + NAD+ + H2O <=> Methylmalonate + NADH + H+ (R03869, EC 1.2.1.3). Catalysed by aldehyde dehydrogenase (NAD+): IC614_08030.
3-Methylcrotonyl-CoA <=> 3-Hydroxyisovaleryl-CoA. 3-Hydroxyisovaleryl-CoA <=> 3-Methylcrotonyl-CoA + H2O (R04137, EC 4.2.1.17). Catalysed by enoyl-CoA hydratase: IC614_05500.
Acetoacetate <=> Acetoacetyl-CoA. Succinyl-CoA + Acetoacetate <=> Succinate + Acetoacetyl-CoA (R00410, EC 2.8.3.5). Catalysed by 3-oxoacid CoA-transferase subunit A: IC614_00775; 3-oxoacid CoA-transferase subunit B: IC614_00785.
L-Valine <=> 3-Methyl-2-oxobutanoic acid. L-Valine + 2-Oxoglutarate <=> 3-Methyl-2-oxobutanoic acid + L-Glutamate (R01214, EC 2.6.1.42). Catalysed by branched-chain amino acid aminotransferase: IC614_00390.
L-Valine <=> 3-Methyl-2-oxobutanoic acid. L-Valine + H2O + NAD+ <=> 3-Methyl-2-oxobutanoic acid + Ammonia + NADH + H+ (R01434, EC 1.4.1.9). Catalysed by leucine dehydrogenase: IC614_03155.
2-Methyl-3-oxopropanoate => Propanoyl-CoA. 2-Methyl-3-oxopropanoate + CoA + NAD+ <=> Propanoyl-CoA + CO2 + NADH + H+ (R00922, EC 1.2.1.27). Catalysed by malonate-semialdehyde dehydrogenase (acetylating) / methylmalonate-semialdehyde dehydrogenase: IC614_05480.
L-Isoleucine <=> (S)-3-Methyl-2-oxopentanoic acid. L-Isoleucine + 2-Oxoglutarate <=> (S)-3-Methyl-2-oxopentanoic acid + L-Glutamate (R02199, EC 2.6.1.42). Catalysed by branched-chain amino acid aminotransferase: IC614_00390.

Name of this pathway: Valine, leucine and isoleucine degradation - Allosphingosinicella flava
KEGG pathway sflv00280
Class: Metabolism > Amino acid metabolism

Modules complete in this genome
Propanoyl-CoA metabolism, propanoyl-CoA => succinyl-CoA (M00741)
